One subsystem of EMBL GEMs Arenibacter latericius DSM 15913, a genome-scale metabolic model of Arenibacter latericius DSM 15913: 12 reactions and 7 genes.
The model file names no subsystems; reactions are grouped by the subsystem or pathway that their identifiers have in BiGG, VMH, KEGG or MetaCyc, so a group may be only a fragment of its pathway.

1. Dihydrofolate reductase
   7,8-Dihydrofolate + NADP+ <-> NADPH + Folate  (cytosol)
   Genes: WP_026808520.1

2. Glycolaldehyde dehydrogenase, EC 1.2.1.21
   Glycolaldehyde + H2O + NAD+ -> Glycolate + 2 H+ + NADH  (cytosol)

3. 2-amino-4-hydroxy-6-hydroxymethyldihydropteridine diphosphokinase
   ATP + 2 Amino 4 hydroxy 6 hydroxymethyl 7 8 dihydropteridine -> AMP + H+ + 2 Amino 4 hydroxy 6 hydroxymethyl 7 8 dihydropteridine diphosphate  (cytosol)

4. Dihydropteroate synthase, EC 2.5.1.15
   4-Aminobenzoate + 2 Amino 4 hydroxy 6 hydroxymethyl 7 8 dihydropteridine diphosphate -> Dihydropteroate + Diphosphate  (cytosol)
   Genes: WP_026811617.1

5. Methylenetetrahydrofolate dehydrogenase (NADP), EC 1.5.1.5
   5,10-Methylenetetrahydrofolate + NADP+ <-> 5,10-Methenyltetrahydrofolate + NADPH  (cytosol)
   Genes: WP_026810420.1

6. Methenyltetrahydrofolate cyclohydrolase, EC 3.5.4.9
   H2O + 5,10-Methenyltetrahydrofolate <-> 10-Formyltetrahydrofolate + H+  (cytosol)
   Genes: WP_026810420.1

7. Formyltetrahydrofolate deformylase, EC 3.5.1.10
   10-Formyltetrahydrofolate + H2O -> Formate + H+ + 5,6,7,8-Tetrahydrofolate  (cytosol)
   Genes: WP_026809450.1

8. Formate-tetrahydrofolate ligase, EC 6.3.4.3
   ATP + Formate + 5,6,7,8-Tetrahydrofolate -> 10-Formyltetrahydrofolate + ADP + Phosphate  (cytosol)
   Genes: WP_026810420.1

9. Tetrahydrofolate aminomethyltransferase, EC 2.1.2.10
   H2O + 5,10-Methenyltetrahydrofolate -> 5-Formyltetrahydrofolate + H+  (cytosol)
   Genes: WP_026811091.1

10. Aminomethyltransferase, EC 2.1.2.10
   5-Formyltetrahydrofolate + H+ -> H2O + 5,10-Methenyltetrahydrofolate  (cytosol)
   Genes: WP_026808645.1

11. 5 formethyltetrahydrofolate cyclo ligase, EC 6.3.3.2
   5-Formyltetrahydrofolate + ATP -> ADP + 5,10-Methenyltetrahydrofolate + Phosphate  (cytosol)
   Genes: WP_026808645.1

12. 5 10 methylenetetrahydrofolatereductase  NADPH, EC 1.5.1.20
   2 H+ + 5,10-Methylenetetrahydrofolate + NADPH -> 5-Methyltetrahydrofolate + NADP+  (cytosol)
   Genes: WP_026808487.1

Genes: WP_026808520.1, WP_026811617.1, WP_026808645.1, WP_026809450.1, WP_026810420.1, WP_026808487.1, WP_026811091.1

Subsystem: Folate Metabolism